# Lipid metabolism > fatty acid metabolism > mitochondrial fatty acid synthase (mtFAS) system > phosphopantetheinyl transferase (mtPPT)

Organism: Glycine max
Source: MapMan bin assignment (MapMan store resource 533)

Genes assigned to this bin (1):
- LOC100793588 (4'-phosphopantetheinyl transferase)

Identifier: 5.1.5.2
Parent bin: Lipid metabolism > fatty acid metabolism > mitochondrial fatty acid synthase (mtFAS) system
